Organism: Panicum virgatum
Source: PlantRegMap (part 3 of 4)

Genes with the motif in their promoter, continued:
Pavir.5NG017200 Pavir.5NG018100 Pavir.5NG023500 Pavir.5NG025300 Pavir.5NG034600 Pavir.5NG034900 Pavir.5NG035900 Pavir.5NG036500 Pavir.5NG039300 Pavir.5NG040500 Pavir.5NG044500 Pavir.5NG048000 Pavir.5NG049200 Pavir.5NG052600 Pavir.5NG056300 Pavir.5NG059400 Pavir.5NG064900 Pavir.5NG067100 Pavir.5NG069300 Pavir.5NG070300 Pavir.5NG074300 Pavir.5NG075200 Pavir.5NG077700 Pavir.5NG078300 Pavir.5NG078800
Pavir.5NG081100 Pavir.5NG083200 Pavir.5NG083300 Pavir.5NG084800 Pavir.5NG093000 Pavir.5NG096000 Pavir.5NG096100 Pavir.5NG097400 Pavir.5NG099700 Pavir.5NG103800 Pavir.5NG106600 Pavir.5NG109100 Pavir.5NG111700 Pavir.5NG113200 Pavir.5NG114100 Pavir.5NG115300 Pavir.5NG118200 Pavir.5NG119100 Pavir.5NG124600 Pavir.5NG125600 Pavir.5NG135700 Pavir.5NG136700 Pavir.5NG141600 Pavir.5NG144000 Pavir.5NG144100
Pavir.5NG149700 Pavir.5NG149800 Pavir.5NG155900 Pavir.5NG159900 Pavir.5NG160000 Pavir.5NG161800 Pavir.5NG164000 Pavir.5NG168000 Pavir.5NG169700 Pavir.5NG169800 Pavir.5NG172700 Pavir.5NG174400 Pavir.5NG177600 Pavir.5NG178400 Pavir.5NG178500 Pavir.5NG180800 Pavir.5NG184400 Pavir.5NG185200 Pavir.5NG185400 Pavir.5NG188300 Pavir.5NG189400 Pavir.5NG189700 Pavir.5NG191500 Pavir.5NG191700 Pavir.5NG192400
Pavir.5NG192800 Pavir.5NG193400 Pavir.5NG194400 Pavir.5NG196600 Pavir.5NG200000 Pavir.5NG200700 Pavir.5NG201200 Pavir.5NG202800 Pavir.5NG207400 Pavir.5NG207500 Pavir.5NG210400 Pavir.5NG210800 Pavir.5NG211600 Pavir.5NG213500 Pavir.5NG214900 Pavir.5NG216000 Pavir.5NG218600 Pavir.5NG220500 Pavir.5NG221300 Pavir.5NG222800 Pavir.5NG223100 Pavir.5NG223500 Pavir.5NG224500 Pavir.5NG224900 Pavir.5NG227000
Pavir.5NG231100 Pavir.5NG232200 Pavir.5NG232900 Pavir.5NG240900 Pavir.5NG241900 Pavir.5NG246200 Pavir.5NG246900 Pavir.5NG247900 Pavir.5NG248100 Pavir.5NG250400 Pavir.5NG251500 Pavir.5NG254800 Pavir.5NG256500 Pavir.5NG257300 Pavir.5NG259000 Pavir.5NG261300 Pavir.5NG266000 Pavir.5NG269200 Pavir.5NG269900 Pavir.5NG270000 Pavir.5NG270300 Pavir.5NG272900 Pavir.5NG279800 Pavir.5NG281600 Pavir.5NG284300
Pavir.5NG285600 Pavir.5NG286000 Pavir.5NG286600 Pavir.5NG287500 Pavir.5NG287900 Pavir.5NG290900 Pavir.5NG292700 Pavir.5NG294100 Pavir.5NG295300 Pavir.5NG295400 Pavir.5NG296500 Pavir.5NG297500 Pavir.5NG300000 Pavir.5NG306800 Pavir.5NG308300 Pavir.5NG308700 Pavir.5NG310700 Pavir.5NG312900 Pavir.5NG319300 Pavir.5NG319900 Pavir.5NG322200 Pavir.5NG322600 Pavir.5NG325200 Pavir.5NG326400 Pavir.5NG327000
Pavir.5NG327500 Pavir.5NG331900 Pavir.5NG333000 Pavir.5NG333100 Pavir.5NG333500 Pavir.5NG335000 Pavir.5NG337000 Pavir.5NG338800 Pavir.5NG339300 Pavir.5NG343000 Pavir.5NG344000 Pavir.5NG344300 Pavir.5NG346700 Pavir.5NG348800 Pavir.5NG353200 Pavir.5NG354100 Pavir.5NG356300 Pavir.5NG358100 Pavir.5NG358600 Pavir.5NG367300 Pavir.5NG368400 Pavir.5NG368600 Pavir.5NG368800 Pavir.5NG371400 Pavir.5NG371600
Pavir.5NG374900 Pavir.5NG379400 Pavir.5NG383000 Pavir.5NG388400 Pavir.5NG391300 Pavir.5NG392700 Pavir.5NG393200 Pavir.5NG393400 Pavir.5NG400400 Pavir.5NG411500 Pavir.5NG415700 Pavir.5NG416800 Pavir.5NG420600 Pavir.5NG425200 Pavir.5NG425600 Pavir.5NG425800 Pavir.5NG426100 Pavir.5NG426800 Pavir.5NG427500 Pavir.5NG429300 Pavir.5NG429900 Pavir.5NG432100 Pavir.5NG434700 Pavir.5NG436800 Pavir.5NG437600
Pavir.5NG439200 Pavir.5NG439600 Pavir.5NG442700 Pavir.5NG444900 Pavir.5NG445300 Pavir.5NG447900 Pavir.5NG448100 Pavir.5NG448500 Pavir.5NG451600 Pavir.5NG453500 Pavir.5NG459800 Pavir.5NG464400 Pavir.5NG465000 Pavir.5NG474500 Pavir.5NG477700 Pavir.5NG484900 Pavir.5NG485200 Pavir.5NG491800 Pavir.5NG500800 Pavir.5NG502900 Pavir.5NG506000 Pavir.5NG506100 Pavir.5NG506800 Pavir.5NG510100 Pavir.5NG510600
Pavir.5NG514700 Pavir.5NG517100 Pavir.5NG520600 Pavir.5NG523300 Pavir.5NG527600 Pavir.5NG527800 Pavir.5NG528500 Pavir.5NG532300 Pavir.5NG532400 Pavir.5NG536800 Pavir.5NG540500 Pavir.5NG540600 Pavir.5NG541200 Pavir.5NG544300 Pavir.5NG545200 Pavir.5NG547800 Pavir.5NG548100 Pavir.5NG549400 Pavir.5NG550200 Pavir.5NG554600 Pavir.5NG558300 Pavir.5NG559000 Pavir.5NG560400 Pavir.5NG561800 Pavir.5NG562100
Pavir.5NG563100 Pavir.5NG564300 Pavir.5NG564700 Pavir.5NG564800 Pavir.5NG565100 Pavir.5NG565600 Pavir.5NG565700 Pavir.5NG566200 Pavir.5NG567300 Pavir.5NG568200 Pavir.5NG568700 Pavir.5NG569900 Pavir.5NG571400 Pavir.5NG571700 Pavir.5NG572300 Pavir.5NG574600 Pavir.5NG574700 Pavir.5NG575900 Pavir.5NG582200 Pavir.5NG584000 Pavir.5NG586100 Pavir.5NG586200 Pavir.5NG587200 Pavir.5NG591400 Pavir.5NG595700
Pavir.5NG595800 Pavir.5NG595900 Pavir.5NG596000 Pavir.5NG601600 Pavir.5NG602800 Pavir.5NG604400 Pavir.5NG607600 Pavir.5NG608800 Pavir.5NG609600 Pavir.5NG613500 Pavir.5NG613800 Pavir.5NG613900 Pavir.5NG614300 Pavir.5NG614800 Pavir.5NG616100 Pavir.5NG616400 Pavir.5NG616900 Pavir.5NG619400 Pavir.5NG620500 Pavir.5NG621400 Pavir.5NG628600 Pavir.5NG630100 Pavir.5NG632300 Pavir.5NG633600 Pavir.5NG641500
Pavir.5NG643500 Pavir.5NG643800 Pavir.5NG644800 Pavir.5NG646100 Pavir.5NG646200 Pavir.5NG647200 Pavir.5NG648200 Pavir.5NG648800 Pavir.5NG649000 Pavir.6KG003800 Pavir.6KG006400 Pavir.6KG007800 Pavir.6KG008700 Pavir.6KG010900 Pavir.6KG015400 Pavir.6KG016300 Pavir.6KG018100 Pavir.6KG018400 Pavir.6KG018900 Pavir.6KG022200 Pavir.6KG025000 Pavir.6KG027000 Pavir.6KG027100 Pavir.6KG032100 Pavir.6KG032500
Pavir.6KG036700 Pavir.6KG041200 Pavir.6KG045400 Pavir.6KG046400 Pavir.6KG046600 Pavir.6KG052200 Pavir.6KG052700 Pavir.6KG055900 Pavir.6KG056400 Pavir.6KG057000 Pavir.6KG059400 Pavir.6KG059600 Pavir.6KG059700 Pavir.6KG063900 Pavir.6KG070600 Pavir.6KG075600 Pavir.6KG077000 Pavir.6KG078400 Pavir.6KG078500 Pavir.6KG079400 Pavir.6KG079800 Pavir.6KG084300 Pavir.6KG084400 Pavir.6KG089200 Pavir.6KG091100
Pavir.6KG094900 Pavir.6KG096600 Pavir.6KG098300 Pavir.6KG098400 Pavir.6KG098700 Pavir.6KG099300 Pavir.6KG102900 Pavir.6KG103100 Pavir.6KG107400 Pavir.6KG108500 Pavir.6KG110800 Pavir.6KG113900 Pavir.6KG114200 Pavir.6KG115800 Pavir.6KG116100 Pavir.6KG120200 Pavir.6KG121300 Pavir.6KG122600 Pavir.6KG124300 Pavir.6KG133400 Pavir.6KG137500 Pavir.6KG148300 Pavir.6KG149000 Pavir.6KG151900 Pavir.6KG155300
Pavir.6KG155400 Pavir.6KG155500 Pavir.6KG155800 Pavir.6KG156700 Pavir.6KG156800 Pavir.6KG163700 Pavir.6KG176500 Pavir.6KG177400 Pavir.6KG179100 Pavir.6KG179400 Pavir.6KG179500 Pavir.6KG181700 Pavir.6KG184300 Pavir.6KG185800 Pavir.6KG186500 Pavir.6KG200400 Pavir.6KG201700 Pavir.6KG206600 Pavir.6KG206900 Pavir.6KG207600 Pavir.6KG209200 Pavir.6KG214600 Pavir.6KG219300 Pavir.6KG221300 Pavir.6KG221400
Pavir.6KG222700 Pavir.6KG223400 Pavir.6KG224200 Pavir.6KG224700 Pavir.6KG225500 Pavir.6KG226600 Pavir.6KG228800 Pavir.6KG234100 Pavir.6KG234600 Pavir.6KG234800 Pavir.6KG240800 Pavir.6KG241400 Pavir.6KG242400 Pavir.6KG245700 Pavir.6KG262300 Pavir.6KG265800 Pavir.6KG266600 Pavir.6KG267200 Pavir.6KG270300 Pavir.6KG272500 Pavir.6KG273100 Pavir.6KG276700 Pavir.6KG282500 Pavir.6KG284100 Pavir.6KG284400
Pavir.6KG284900 Pavir.6KG285100 Pavir.6KG291500 Pavir.6KG292500 Pavir.6KG293000 Pavir.6KG295600 Pavir.6KG297800 Pavir.6KG298300 Pavir.6KG299300 Pavir.6KG300000 Pavir.6KG300300 Pavir.6KG302200 Pavir.6KG304200 Pavir.6KG304500 Pavir.6KG305200 Pavir.6KG306600 Pavir.6KG307600 Pavir.6KG308400 Pavir.6KG311400 Pavir.6KG313400 Pavir.6KG315500 Pavir.6KG316600 Pavir.6KG322100 Pavir.6KG322900 Pavir.6KG325700
Pavir.6KG329400 Pavir.6KG335900 Pavir.6KG336100 Pavir.6KG337900 Pavir.6KG338000 Pavir.6KG339900 Pavir.6KG342800 Pavir.6KG350800 Pavir.6KG353700 Pavir.6KG355000 Pavir.6KG358500 Pavir.6KG359000 Pavir.6KG359800 Pavir.6KG360200 Pavir.6KG360900 Pavir.6KG362100 Pavir.6KG366100 Pavir.6KG366500 Pavir.6KG366900 Pavir.6KG367100 Pavir.6KG367800 Pavir.6KG368300 Pavir.6KG370900 Pavir.6KG371000 Pavir.6KG371500
Pavir.6KG372100 Pavir.6KG374200 Pavir.6KG375600 Pavir.6KG376000 Pavir.6KG376700 Pavir.6KG378200 Pavir.6KG386000 Pavir.6KG388400 Pavir.6KG388700 Pavir.6KG389400 Pavir.6KG389600 Pavir.6KG389900 Pavir.6KG391500 Pavir.6KG391800 Pavir.6KG392700 Pavir.6KG398100 Pavir.6KG398200 Pavir.6KG398400 Pavir.6KG406500 Pavir.6KG408400 Pavir.6KG409200 Pavir.6KG412000 Pavir.6KG412700 Pavir.6KG413600 Pavir.6KG417400
Pavir.6NG001200 Pavir.6NG003100 Pavir.6NG004000 Pavir.6NG007500 Pavir.6NG008200 Pavir.6NG010100 Pavir.6NG010300 Pavir.6NG012900 Pavir.6NG013000 Pavir.6NG013500 Pavir.6NG013600 Pavir.6NG015200 Pavir.6NG021400 Pavir.6NG023400 Pavir.6NG029000 Pavir.6NG032000 Pavir.6NG033400 Pavir.6NG036600 Pavir.6NG038800 Pavir.6NG042400 Pavir.6NG045300 Pavir.6NG045400 Pavir.6NG050400 Pavir.6NG055000 Pavir.6NG057100
Pavir.6NG057200 Pavir.6NG061500 Pavir.6NG064200 Pavir.6NG067900 Pavir.6NG068700 Pavir.6NG069800 Pavir.6NG070700 Pavir.6NG073300 Pavir.6NG074100 Pavir.6NG076800 Pavir.6NG077200 Pavir.6NG078500 Pavir.6NG084900 Pavir.6NG085000 Pavir.6NG085600 Pavir.6NG087300 Pavir.6NG089000 Pavir.6NG089200 Pavir.6NG089800 Pavir.6NG090600 Pavir.6NG090700 Pavir.6NG090900 Pavir.6NG095500 Pavir.6NG095800 Pavir.6NG097200
Pavir.6NG101200 Pavir.6NG101500 Pavir.6NG103800 Pavir.6NG107700 Pavir.6NG107800 Pavir.6NG110200 Pavir.6NG110300 Pavir.6NG111000 Pavir.6NG111200 Pavir.6NG112700 Pavir.6NG116400 Pavir.6NG119900 Pavir.6NG120800 Pavir.6NG121100 Pavir.6NG122700 Pavir.6NG128400 Pavir.6NG129600 Pavir.6NG131300 Pavir.6NG132100 Pavir.6NG132200 Pavir.6NG132800 Pavir.6NG137300 Pavir.6NG140200 Pavir.6NG140300 Pavir.6NG142700
Pavir.6NG142900 Pavir.6NG143900 Pavir.6NG144000 Pavir.6NG144100 Pavir.6NG144800 Pavir.6NG145000 Pavir.6NG145400 Pavir.6NG147300 Pavir.6NG150200 Pavir.6NG150800 Pavir.6NG156600 Pavir.6NG157100 Pavir.6NG157300 Pavir.6NG158600 Pavir.6NG162700 Pavir.6NG163600 Pavir.6NG170700 Pavir.6NG170900 Pavir.6NG173100 Pavir.6NG173200 Pavir.6NG173300 Pavir.6NG178600 Pavir.6NG178700 Pavir.6NG179600 Pavir.6NG183800
Pavir.6NG184500 Pavir.6NG185200 Pavir.6NG188800 Pavir.6NG191700 Pavir.6NG194100 Pavir.6NG194800 Pavir.6NG196300 Pavir.6NG197100 Pavir.6NG197900 Pavir.6NG198700 Pavir.6NG200500 Pavir.6NG200800 Pavir.6NG201000 Pavir.6NG205500 Pavir.6NG205800 Pavir.6NG207800 Pavir.6NG208700 Pavir.6NG209500 Pavir.6NG209800 Pavir.6NG214100 Pavir.6NG215500 Pavir.6NG215700 Pavir.6NG218200 Pavir.6NG218400 Pavir.6NG220100
Pavir.6NG221100 Pavir.6NG226900 Pavir.6NG228200 Pavir.6NG230100 Pavir.6NG230700 Pavir.6NG231500 Pavir.6NG235300 Pavir.6NG239100 Pavir.6NG240800 Pavir.6NG242800 Pavir.6NG243600 Pavir.6NG245200 Pavir.6NG249100 Pavir.6NG249600 Pavir.6NG250700 Pavir.6NG253900 Pavir.6NG254100 Pavir.6NG255100 Pavir.6NG255500 Pavir.6NG255800 Pavir.6NG257200 Pavir.6NG260700 Pavir.6NG263400 Pavir.6NG263500 Pavir.6NG264400
Pavir.6NG264700 Pavir.6NG265100 Pavir.6NG266300 Pavir.6NG266900 Pavir.6NG268000 Pavir.6NG284700 Pavir.6NG284900 Pavir.6NG290500 Pavir.6NG296600 Pavir.6NG306500 Pavir.6NG307000 Pavir.6NG314400 Pavir.6NG314600 Pavir.6NG315800 Pavir.6NG316000 Pavir.6NG316500 Pavir.6NG319000 Pavir.6NG319500 Pavir.6NG319600 Pavir.6NG319700 Pavir.6NG320100 Pavir.6NG321000 Pavir.6NG321100 Pavir.6NG322700 Pavir.6NG330400
Pavir.6NG331400 Pavir.6NG332100 Pavir.6NG333600 Pavir.6NG334000 Pavir.6NG336300 Pavir.6NG336500 Pavir.6NG338700 Pavir.6NG339300 Pavir.6NG341600 Pavir.6NG344000 Pavir.6NG344700 Pavir.6NG353100 Pavir.6NG354100 Pavir.6NG354200 Pavir.6NG354300 Pavir.6NG363700 Pavir.6NG364100 Pavir.6NG367300 Pavir.6NG367900 Pavir.6NG369100 Pavir.6NG369500 Pavir.6NG370600 Pavir.6NG370700 Pavir.6NG370800 Pavir.7KG001100
Pavir.7KG001600 Pavir.7KG004800 Pavir.7KG006200 Pavir.7KG006300 Pavir.7KG006700 Pavir.7KG013000 Pavir.7KG017500 Pavir.7KG019100 Pavir.7KG019500 Pavir.7KG022000 Pavir.7KG024100 Pavir.7KG025400 Pavir.7KG025700 Pavir.7KG027800 Pavir.7KG027900 Pavir.7KG031600 Pavir.7KG032400 Pavir.7KG032500 Pavir.7KG035300 Pavir.7KG035500 Pavir.7KG037000 Pavir.7KG042100 Pavir.7KG042300 Pavir.7KG043200 Pavir.7KG043800
Pavir.7KG043900 Pavir.7KG044600 Pavir.7KG046100 Pavir.7KG050500 Pavir.7KG051200 Pavir.7KG054400 Pavir.7KG055300 Pavir.7KG055800 Pavir.7KG056300 Pavir.7KG057800 Pavir.7KG057900 Pavir.7KG059900 Pavir.7KG063600 Pavir.7KG064600 Pavir.7KG067200 Pavir.7KG070500 Pavir.7KG077900 Pavir.7KG082000 Pavir.7KG082500 Pavir.7KG084300 Pavir.7KG087800 Pavir.7KG092400 Pavir.7KG092700 Pavir.7KG093200 Pavir.7KG093300
Pavir.7KG093700 Pavir.7KG096100 Pavir.7KG096200 Pavir.7KG099500 Pavir.7KG100200 Pavir.7KG107400 Pavir.7KG108500 Pavir.7KG111500 Pavir.7KG111600 Pavir.7KG113600 Pavir.7KG115100 Pavir.7KG115700 Pavir.7KG116700 Pavir.7KG117100 Pavir.7KG118000 Pavir.7KG120200 Pavir.7KG120300 Pavir.7KG121000 Pavir.7KG130200 Pavir.7KG130700 Pavir.7KG130800 Pavir.7KG131400 Pavir.7KG137000 Pavir.7KG138800 Pavir.7KG141300
Pavir.7KG142600 Pavir.7KG143200 Pavir.7KG143600 Pavir.7KG143700 Pavir.7KG147500 Pavir.7KG152400 Pavir.7KG152500 Pavir.7KG154300 Pavir.7KG158300 Pavir.7KG159400 Pavir.7KG162100 Pavir.7KG164700 Pavir.7KG166200 Pavir.7KG166900 Pavir.7KG167700 Pavir.7KG169700 Pavir.7KG175200 Pavir.7KG176400 Pavir.7KG177100 Pavir.7KG178300 Pavir.7KG180700 Pavir.7KG182400 Pavir.7KG183200 Pavir.7KG183300 Pavir.7KG185500
Pavir.7KG187200 Pavir.7KG187800 Pavir.7KG188200 Pavir.7KG192300 Pavir.7KG193100 Pavir.7KG194900 Pavir.7KG197000 Pavir.7KG198400 Pavir.7KG201700 Pavir.7KG204200 Pavir.7KG204500 Pavir.7KG205300 Pavir.7KG205900 Pavir.7KG210600 Pavir.7KG211600 Pavir.7KG214800 Pavir.7KG215200 Pavir.7KG215400 Pavir.7KG215700 Pavir.7KG219400 Pavir.7KG220300 Pavir.7KG221400 Pavir.7KG221500 Pavir.7KG226300 Pavir.7KG227700
Pavir.7KG227900 Pavir.7KG229100 Pavir.7KG232900 Pavir.7KG241200 Pavir.7KG244900 Pavir.7KG246100 Pavir.7KG246500 Pavir.7KG246800 Pavir.7KG248300 Pavir.7KG248900 Pavir.7KG249100 Pavir.7KG250300 Pavir.7KG252600 Pavir.7KG252700 Pavir.7KG254600 Pavir.7KG256200 Pavir.7KG257000 Pavir.7KG257900 Pavir.7KG258600 Pavir.7KG265400 Pavir.7KG267000 Pavir.7KG267700 Pavir.7KG268500 Pavir.7KG270100 Pavir.7KG270200
Pavir.7KG272700 Pavir.7KG273900 Pavir.7KG276700 Pavir.7KG278000 Pavir.7KG284400 Pavir.7KG286100 Pavir.7KG288200 Pavir.7KG292100 Pavir.7KG294300 Pavir.7KG298900 Pavir.7KG300200 Pavir.7KG301800 Pavir.7KG301900 Pavir.7KG304100 Pavir.7KG304300 Pavir.7KG306800 Pavir.7KG308000 Pavir.7KG308500 Pavir.7KG309400 Pavir.7KG314900 Pavir.7KG315100 Pavir.7KG320400 Pavir.7KG324300 Pavir.7KG325900 Pavir.7KG327700
Pavir.7KG328000 Pavir.7KG329500 Pavir.7KG330700 Pavir.7KG332300 Pavir.7KG333500 Pavir.7KG333700 Pavir.7KG335200 Pavir.7KG337800 Pavir.7KG343100 Pavir.7KG346400 Pavir.7KG348100 Pavir.7KG349700 Pavir.7KG351200 Pavir.7KG353500 Pavir.7KG355200 Pavir.7KG356600 Pavir.7KG360700 Pavir.7KG362700 Pavir.7KG364200 Pavir.7KG364800 Pavir.7KG370300 Pavir.7KG374400 Pavir.7KG374500 Pavir.7KG377900 Pavir.7KG379400
Pavir.7KG382400 Pavir.7KG382800 Pavir.7KG384800 Pavir.7KG386000 Pavir.7KG387600 Pavir.7KG390300 Pavir.7KG390800 Pavir.7KG394200 Pavir.7KG395200 Pavir.7KG395700 Pavir.7KG396400 Pavir.7KG399100 Pavir.7KG400400 Pavir.7KG400900 Pavir.7KG402200 Pavir.7KG402300 Pavir.7KG403000 Pavir.7KG403200 Pavir.7KG404800 Pavir.7KG406200 Pavir.7KG407400 Pavir.7KG413300 Pavir.7KG415100 Pavir.7KG417400 Pavir.7KG417900
Pavir.7KG418100 Pavir.7KG420200 Pavir.7KG424200 Pavir.7KG431800 Pavir.7NG003800 Pavir.7NG005200 Pavir.7NG006500 Pavir.7NG006800 Pavir.7NG011500 Pavir.7NG013100 Pavir.7NG015900 Pavir.7NG016700 Pavir.7NG022000 Pavir.7NG023300 Pavir.7NG030800 Pavir.7NG030900 Pavir.7NG034200 Pavir.7NG034900 Pavir.7NG039500 Pavir.7NG040100 Pavir.7NG040400 Pavir.7NG040600 Pavir.7NG041100 Pavir.7NG041700 Pavir.7NG041800
Pavir.7NG044800 Pavir.7NG045600 Pavir.7NG046100 Pavir.7NG047000 Pavir.7NG052500 Pavir.7NG054200 Pavir.7NG055200 Pavir.7NG055400 Pavir.7NG061900 Pavir.7NG063900 Pavir.7NG068200 Pavir.7NG073400 Pavir.7NG074500 Pavir.7NG079300 Pavir.7NG082600 Pavir.7NG082700 Pavir.7NG084800 Pavir.7NG085600 Pavir.7NG086500 Pavir.7NG090200 Pavir.7NG092800 Pavir.7NG093600 Pavir.7NG097400 Pavir.7NG099400 Pavir.7NG100900
Pavir.7NG102600 Pavir.7NG103600 Pavir.7NG108300 Pavir.7NG109900 Pavir.7NG111300 Pavir.7NG111400 Pavir.7NG111700 Pavir.7NG112000 Pavir.7NG116400 Pavir.7NG122800 Pavir.7NG123600 Pavir.7NG124700 Pavir.7NG125600 Pavir.7NG126100 Pavir.7NG137100 Pavir.7NG138900 Pavir.7NG141400 Pavir.7NG141500 Pavir.7NG145000 Pavir.7NG146600 Pavir.7NG148700 Pavir.7NG151200 Pavir.7NG153600 Pavir.7NG155200 Pavir.7NG156700
Pavir.7NG157300 Pavir.7NG159700 Pavir.7NG164400 Pavir.7NG165100 Pavir.7NG166000 Pavir.7NG173200 Pavir.7NG175200 Pavir.7NG175600 Pavir.7NG176700 Pavir.7NG179000 Pavir.7NG179800 Pavir.7NG181300 Pavir.7NG181400 Pavir.7NG182100 Pavir.7NG182400 Pavir.7NG185800 Pavir.7NG186600 Pavir.7NG186800 Pavir.7NG187400 Pavir.7NG190400 Pavir.7NG191400 Pavir.7NG192000 Pavir.7NG192400 Pavir.7NG193400 Pavir.7NG203900
Pavir.7NG212400 Pavir.7NG214000 Pavir.7NG214200 Pavir.7NG216700 Pavir.7NG217900 Pavir.7NG218500 Pavir.7NG220200 Pavir.7NG223200 Pavir.7NG223300 Pavir.7NG227500 Pavir.7NG228100 Pavir.7NG230300 Pavir.7NG231000 Pavir.7NG235000 Pavir.7NG239100 Pavir.7NG243900 Pavir.7NG244000 Pavir.7NG245700 Pavir.7NG246600 Pavir.7NG249400 Pavir.7NG251700 Pavir.7NG252000 Pavir.7NG252100 Pavir.7NG255700 Pavir.7NG255900
Pavir.7NG260300 Pavir.7NG261800 Pavir.7NG262600 Pavir.7NG266600 Pavir.7NG267300 Pavir.7NG267700 Pavir.7NG271100 Pavir.7NG272800 Pavir.7NG273000 Pavir.7NG274600 Pavir.7NG282400 Pavir.7NG283100 Pavir.7NG283400 Pavir.7NG283600 Pavir.7NG285400 Pavir.7NG286300 Pavir.7NG289100 Pavir.7NG296200 Pavir.7NG302600 Pavir.7NG304900 Pavir.7NG309300 Pavir.7NG311600 Pavir.7NG311900 Pavir.7NG314200 Pavir.7NG316500
Pavir.7NG317600 Pavir.7NG322400 Pavir.7NG331400 Pavir.7NG332500 Pavir.7NG333800 Pavir.7NG335600 Pavir.7NG336500 Pavir.7NG339200 Pavir.7NG339500 Pavir.7NG340900 Pavir.7NG341400 Pavir.7NG346400 Pavir.7NG349500 Pavir.7NG353100 Pavir.7NG353400 Pavir.7NG354000 Pavir.7NG354100 Pavir.7NG354200 Pavir.7NG354400 Pavir.7NG358400 Pavir.7NG360000 Pavir.7NG360200 Pavir.7NG373100 Pavir.7NG373700 Pavir.7NG373800
Pavir.7NG375100 Pavir.7NG376400 Pavir.7NG377400 Pavir.7NG378900 Pavir.7NG381400 Pavir.7NG383000 Pavir.7NG393300 Pavir.7NG396800 Pavir.7NG400300 Pavir.7NG409600 Pavir.7NG411500 Pavir.7NG414300 Pavir.7NG414600 Pavir.7NG415500 Pavir.7NG418000 Pavir.7NG423900 Pavir.7NG424800 Pavir.7NG425100 Pavir.7NG429600 Pavir.7NG435900 Pavir.7NG437900 Pavir.7NG440600 Pavir.7NG442600 Pavir.7NG443200 Pavir.7NG443500
Pavir.7NG449100 Pavir.8KG004500 Pavir.8KG006300 Pavir.8KG007000 Pavir.8KG010100 Pavir.8KG010600 Pavir.8KG010700 Pavir.8KG010900 Pavir.8KG012000 Pavir.8KG012100 Pavir.8KG012600 Pavir.8KG014300 Pavir.8KG014800 Pavir.8KG015900 Pavir.8KG016800 Pavir.8KG018700 Pavir.8KG022100 Pavir.8KG030100 Pavir.8KG030300 Pavir.8KG030800 Pavir.8KG031100 Pavir.8KG033000 Pavir.8KG033200 Pavir.8KG033900 Pavir.8KG034400
Pavir.8KG037400 Pavir.8KG038100 Pavir.8KG038200 Pavir.8KG040900 Pavir.8KG041800 Pavir.8KG043400 Pavir.8KG043600 Pavir.8KG044200 Pavir.8KG046900 Pavir.8KG048600 Pavir.8KG049200 Pavir.8KG049400 Pavir.8KG054000 Pavir.8KG058200 Pavir.8KG058600 Pavir.8KG059200 Pavir.8KG060400 Pavir.8KG062700 Pavir.8KG063100 Pavir.8KG064500 Pavir.8KG066100 Pavir.8KG067600 Pavir.8KG068100 Pavir.8KG068800 Pavir.8KG070000
Pavir.8KG071400 Pavir.8KG071800 Pavir.8KG073200 Pavir.8KG073400 Pavir.8KG073900 Pavir.8KG074300 Pavir.8KG077100 Pavir.8KG078000 Pavir.8KG079300 Pavir.8KG081100 Pavir.8KG083900 Pavir.8KG087400 Pavir.8KG088300 Pavir.8KG090200 Pavir.8KG093200 Pavir.8KG094400 Pavir.8KG094600 Pavir.8KG095200 Pavir.8KG095700 Pavir.8KG095900 Pavir.8KG096000 Pavir.8KG097000 Pavir.8KG097100 Pavir.8KG101700 Pavir.8KG102700
Pavir.8KG104300 Pavir.8KG104900 Pavir.8KG107600 Pavir.8KG109500 Pavir.8KG110200 Pavir.8KG113400 Pavir.8KG114200 Pavir.8KG116800 Pavir.8KG117100 Pavir.8KG117200 Pavir.8KG119200 Pavir.8KG122100 Pavir.8KG129900 Pavir.8KG133000 Pavir.8KG133300 Pavir.8KG134800 Pavir.8KG135600 Pavir.8KG136100 Pavir.8KG137100 Pavir.8KG139000 Pavir.8KG139900 Pavir.8KG141400 Pavir.8KG142800 Pavir.8KG144000 Pavir.8KG145300
Pavir.8KG145400 Pavir.8KG146000 Pavir.8KG147200 Pavir.8KG148100 Pavir.8KG149700 Pavir.8KG153700 Pavir.8KG155500 Pavir.8KG157900 Pavir.8KG158700 Pavir.8KG159100 Pavir.8KG159200 Pavir.8KG161100 Pavir.8KG166100 Pavir.8KG166700 Pavir.8KG172200 Pavir.8KG172700 Pavir.8KG173900 Pavir.8KG177800 Pavir.8KG178600 Pavir.8KG180500 Pavir.8KG183600 Pavir.8KG183700 Pavir.8KG183800 Pavir.8KG184200 Pavir.8KG185400
Pavir.8KG185500 Pavir.8KG192600 Pavir.8KG197700 Pavir.8KG199200 Pavir.8KG202300 Pavir.8KG202800 Pavir.8KG202900 Pavir.8KG205400 Pavir.8KG207700 Pavir.8KG208300 Pavir.8KG208400 Pavir.8KG209800 Pavir.8KG210100 Pavir.8KG211300 Pavir.8KG211700 Pavir.8KG213100 Pavir.8KG213300 Pavir.8KG214000 Pavir.8KG215300 Pavir.8KG217600 Pavir.8KG218900 Pavir.8KG219000 Pavir.8KG220900 Pavir.8KG223400 Pavir.8KG223500
Pavir.8KG226300 Pavir.8KG236100 Pavir.8KG240600 Pavir.8KG241600 Pavir.8KG242700 Pavir.8KG244000 Pavir.8KG244500 Pavir.8KG246600 Pavir.8KG248500 Pavir.8KG249100 Pavir.8KG251200 Pavir.8KG252000 Pavir.8KG253600 Pavir.8KG254500 Pavir.8KG254800 Pavir.8KG258400 Pavir.8KG259100 Pavir.8KG260600 Pavir.8KG265400 Pavir.8KG269700 Pavir.8KG271100 Pavir.8KG272200 Pavir.8KG273000 Pavir.8KG273300 Pavir.8KG274800
Pavir.8KG275300 Pavir.8KG279100 Pavir.8KG280800 Pavir.8KG281900 Pavir.8KG283700 Pavir.8KG285200 Pavir.8KG287600 Pavir.8KG289800 Pavir.8KG290900 Pavir.8KG293800 Pavir.8KG293900 Pavir.8KG297100 Pavir.8KG300000 Pavir.8KG300500 Pavir.8KG301000 Pavir.8KG302700 Pavir.8KG304700 Pavir.8KG304900 Pavir.8KG305600 Pavir.8KG306100 Pavir.8KG306500 Pavir.8KG308900 Pavir.8KG310100 Pavir.8KG310700 Pavir.8KG313900

Regulon: Pavir.5KG044800 targets
